# Selenocompound metabolism - Treponema denticola
KEGG pathway tde00450
Organism: Treponema denticola (Prokaryotes > Bacteria > Spirochaetota > Treponema)
Derived from the reference map by orthology, which does not show that the pathway is active here.
Class: Metabolism > Metabolism of other amino acids

## Reactions
- L-Selenocysteine => L-Alanine + Hydrogen selenide. L-Selenocysteine + Reduced acceptor <=> Hydrogen selenide + L-Alanine + Acceptor (R03599, EC 4.4.1.16). Catalysed by cysteine desulfurase / selenocysteine lyase: TDE_2052.
- Hydrogen selenide => Selenophosphoric acid. ATP + Hydrogen selenide + H2O <=> AMP + Selenophosphoric acid + Orthophosphate (R03595, EC 2.7.9.3). Catalysed by selenide, water dikinase: selD (TDE_2461).
- L-Seryl-tRNA(Sec) + Selenophosphoric acid => L-Selenocysteinyl-tRNA(Sec). L-Seryl-tRNA(Sec) + Selenophosphoric acid <=> L-Selenocysteinyl-tRNA(Sec) + Orthophosphate (R08219, EC 2.9.1.1). Catalysed by L-seryl-tRNA(Ser) seleniumtransferase: selA (TDE_2477).
- L-Selenocystathionine => Selenohomocysteine. L-Selenocystathionine + H2O <=> Selenohomocysteine + Ammonia + Pyruvate (R04941, EC 4.4.1.13). Catalysed by cysteine-S-conjugate beta-lyase: TDE_1669, TDE_2410.
- L-Selenomethionine => Methaneselenol. L-Selenomethionine + H2O <=> Methaneselenol + Ammonia + 2-Oxobutanoate (R04770, EC 4.4.1.11). Catalysed by methionine-gamma-lyase: megL (TDE_2200).
- L-Selenomethionine => Selenomethionyl-tRNA(Met). ATP + L-Selenomethionine + tRNA(Met) <=> AMP + Diphosphate + Selenomethionyl-tRNA(Met) (R04773, EC 6.1.1.10). Catalysed by methionyl-tRNA synthetase: metG (TDE_1063).
- Selenite => Hydrogen selenide. Hydrogen selenide + 3 NADP+ + 3 H2O <=> Selenite + 3 NADPH + 5 H+ (R03596, EC 1.8.1.9). Catalysed by thioredoxin reductase (NADPH): trxB (TDE_0743).
- Methylselenic acid => Methaneselenol. 2 NADPH + 2 H+ + Methylselenic acid <=> 2 NADP+ + 2 H2O + Methaneselenol (R09372, EC 1.8.1.9). Catalysed by thioredoxin reductase (NADPH): trxB.
